Lipid IV(A) biosynthesis in Pollutimonas nitritireducens

Class: Glycolipid biosynthesis. Proteins placed by automatic annotation (unreviewed entries).

Sub-pathway: lipid IV(A) from (3R)-3-hydroxytetradecanoyl-[acyl-carrier-protein] and UDP-N-acetyl-alpha-D-glucosamine
Step 1 of 6: acyl-[acyl-carrier-protein]--UDP-N-acetylglucosamine O-acyltransferase (EC 2.3.1.129). Genes: lpxA (CR155_08660, A0A2N4UGN0)
  a (3R)-hydroxyacyl-[ACP] + UDP-N-acetyl-alpha-D-glucosamine = a UDP-3-O-[(3R)-3-hydroxyacyl]-N-acetyl-alpha-D-glucosamine + holo-[ACP] [RHEA:67812]
Step 2 of 6: UDP-3-O-acyl-N-acetylglucosamine deacetylase (EC 3.5.1.108). Genes: lpxC (CR155_04355, A0A2N4UK79)
  a UDP-3-O-[(3R)-3-hydroxyacyl]-N-acetyl-alpha-D-glucosamine + H2O = a UDP-3-O-[(3R)-3-hydroxyacyl]-alpha-D-glucosamine + acetate [RHEA:67816]
Step 4 of 6: UDP-2,3-diacylglucosamine diphosphatase (EC 3.6.1.54). Genes: lpxH (CR155_03330, A0A2N4UJQ1)
  UDP-2-N,3-O-bis[(3R)-3-hydroxytetradecanoyl]-alpha-D-glucosamine + H2O = 2-N,3-O-bis[(3R)-3-hydroxytetradecanoyl]-alpha-D-glucosaminyl 1-phosphate + UMP + 2 H(+) [RHEA:25213]
Step 6 of 6: tetraacyldisaccharide 4'-kinase (EC 2.7.1.130). Genes: lpxK (CR155_12085, A0A2N4UFA6)
  a lipid A disaccharide + ATP = a lipid IVA + ADP + H(+) [RHEA:67840]
